A KEGG organism pathway
Organism: Janibacter limosus (Prokaryotes > Bacteria > Actinomycetota > Janibacter)
The steps and any description are KEGG's general ones. This genome's genes are matched to them by orthology.
Only part of this genome's gene assignments is listed here.

Genes:
ligA (EXU32_10225): NAD-dependent DNA ligase LigA [K01972; EC 6.5.1.2]
EXU32_08375: hypothetical protein [K02314; EC 5.6.2.3]
dnaB (EXU32_16070): replicative DNA helicase [K02314; EC 5.6.2.3]
EXU32_04995: DNA primase [K02316; EC 2.7.7.101]
polA (EXU32_05850): DNA polymerase I [K02335; EC 2.7.7.7]
dnaE (EXU32_08765): DNA polymerase III subunit alpha [K02337; EC 2.7.7.7]
EXU32_15455: DNA polymerase III subunit beta [K02338; EC 2.7.7.7]
holA (EXU32_04705): DNA polymerase III subunit delta [K02340; EC 2.7.7.7]
EXU32_01500: DNA polymerase III subunit delta' [K02341; EC 2.7.7.7]
EXU32_07935: DEDD exonuclease domain-containing protein [K02342; EC 2.7.7.7]
EXU32_16930: DNA polymerase III subunit epsilon [K02342; EC 2.7.7.7]
EXU32_01170: DNA polymerase III subunit gamma and tau [K02343; EC 2.7.7.7]
EXU32_15665: single-stranded DNA-binding protein [K03111]
EXU32_03015: ribonuclease HI [K03469; EC 3.1.26.4]
EXU32_09785: ribonuclease HII [K03470; EC 3.1.26.4]

This pathway is DNA replication - Janibacter limosus.
KEGG pathway jli03030
Class: Genetic Information Processing > Replication and repair

A complex network of interacting proteins and enzymes is required for DNA replication. Generally, DNA replication follows a multistep enzymatic pathway. At the DNA replication fork, a DNA helicase (DnaB or MCM complex) precedes the DNA synthetic machinery and unwinds the duplex parental DNA in cooperation with the SSB or RPA. On the leading strand, replication occurs continuously in a 5 to 3 direction, whereas on the lagging strand, DNA replication occurs discontinuously by synthesis and joining of short Okazaki fragments. In prokaryotes, the leading strand replication apparatus consists of a DNA polymerase (pol III core), a sliding clamp (beta), and a clamp loader (gamma delta complex). The DNA primase (DnaG) is needed to form RNA primers. Normally, during replication of the lagging-strand DNA template, an RNA primer is removed either by an RNase H or by the 5 to 3 exonuclease activity of DNA pol I, and the DNA ligase joins the Okazaki fragments. In eukaryotes, three DNA polymerases (alpha, delta, and epsilon) have been identified. DNA primase forms a permanent complex with DNA polymerase alpha. PCNA and RFC function as a clamp and a clamp loader. FEN 1 and RNase H1 remove the RNA from the Okazaki fragments and DNA ligase I joins the DNA.
